A KEGG organism pathway
Organism: Fusarium musae (Eukaryotes > Fungi > Ascomycetes > Sordariomycetes)
Projected from a reference pathway through KEGG orthologs, so not all of it need apply to this organism.

[Reaction sequence 1]
Step 1: 5-Phospho-alpha-D-ribose 1-diphosphate <=> 1-(5-Phospho-D-ribosyl)-ATP. 1-(5-Phospho-D-ribosyl)-ATP + Diphosphate <=> ATP + 5-Phospho-alpha-D-ribose 1-diphosphate (R01071, EC 2.4.2.17). Catalysed by ATP phosphoribosyltransferase: J7337_000531.
Step 2: 1-(5-Phospho-D-ribosyl)-ATP => Phosphoribosyl-AMP. 1-(5-Phospho-D-ribosyl)-ATP + H2O <=> Phosphoribosyl-AMP + Diphosphate (R04035, EC 3.6.1.31). Catalysed by phosphoribosyl-ATP pyrophosphohydrolase / phosphoribosyl-AMP cyclohydrolase / histidinol dehydrogenase: HIS3 (J7337_001357).
Step 3: Phosphoribosyl-AMP => 5-(5-Phospho-D-ribosylaminoformimino)-1-(5-phosphoribosyl)-imidazole-4-carboxamide. Phosphoribosyl-AMP + H2O <=> 5-(5-Phospho-D-ribosylaminoformimino)-1-(5-phosphoribosyl)-imidazole-4-carboxamide (R04037, EC 3.5.4.19). Catalysed by phosphoribosyl-ATP pyrophosphohydrolase / phosphoribosyl-AMP cyclohydrolase / histidinol dehydrogenase: HIS3.
Step 4: 5-(5-Phospho-D-ribosylaminoformimino)-1-(5-phosphoribosyl)-imidazole-4-carboxamide <=> N-(5'-Phospho-D-1'-ribulosylformimino)-5-amino-1-(5''-phospho-D-ribosyl)-4-imidazolecarboxamide (R04640, EC 5.3.1.16). Catalysed by phosphoribosylformimino-5-aminoimidazole carboxamide ribotide isomerase: HIS7 (J7337_002499).
Step 5: N-(5'-Phospho-D-1'-ribulosylformimino)-5-amino-1-(5''-phospho-D-ribosyl)-4-imidazolecarboxamide => D-erythro-1-(Imidazol-4-yl)glycerol 3-phosphate. N-(5'-Phospho-D-1'-ribulosylformimino)-5-amino-1-(5''-phospho-D-ribosyl)-4-imidazolecarboxamide + L-Glutamine <=> D-erythro-1-(Imidazol-4-yl)glycerol 3-phosphate + 1-(5'-Phosphoribosyl)-5-amino-4-imidazolecarboxamide + L-Glutamate (R04558, EC 4.3.2.10). Catalysed by imidazole glycerol-phosphate synthase: J7337_005709.
Step 6: D-erythro-1-(Imidazol-4-yl)glycerol 3-phosphate => 3-(Imidazol-4-yl)-2-oxopropyl phosphate. D-erythro-1-(Imidazol-4-yl)glycerol 3-phosphate <=> 3-(Imidazol-4-yl)-2-oxopropyl phosphate + H2O (R03457, EC 4.2.1.19). Catalysed by imidazoleglycerol-phosphate dehydratase: J7337_006761.
Step 7: 3-(Imidazol-4-yl)-2-oxopropyl phosphate <=> L-Histidinol phosphate. L-Histidinol phosphate + 2-Oxoglutarate <=> 3-(Imidazol-4-yl)-2-oxopropyl phosphate + L-Glutamate (R03243, EC 2.6.1.9). Catalysed by histidinol-phosphate aminotransferase: J7337_004205.
Step 8: L-Histidinol phosphate => L-Histidinol. L-Histidinol phosphate + H2O <=> L-Histidinol + Orthophosphate (R03013, EC 3.1.3.15). Catalysed by histidinol-phosphatase (PHP family): J7337_009513.
Step 9: L-Histidinol => L-Histidinal. L-Histidinol + NAD+ <=> L-Histidinal + NADH + H+ (R03012, EC 1.1.1.23). Catalysed by phosphoribosyl-ATP pyrophosphohydrolase / phosphoribosyl-AMP cyclohydrolase / histidinol dehydrogenase: HIS3.
Step 10: L-Histidinal => L-Histidine. L-Histidinal + H2O + NAD+ <=> L-Histidine + NADH + H+ (R01163, EC 1.1.1.23). Catalysed by phosphoribosyl-ATP pyrophosphohydrolase / phosphoribosyl-AMP cyclohydrolase / histidinol dehydrogenase: HIS3.

[Reaction sequence 2]
Step 1: L-Histidine => Hercynine. L-Histidine + 3 S-Adenosyl-L-methionine + H+ <=> Hercynine + 3 S-Adenosyl-L-homocysteine (R01169, EC 2.1.1.44). Catalysed by L-histidine Nalpha-methyltransferase / hercynylcysteine S-oxide synthase: EGT1 (J7337_009501).
Step 2: Hercynine => S-(Hercyn-2-yl)-L-cysteine S-oxide. Hercynine + L-Cysteine + Oxygen <=> S-(Hercyn-2-yl)-L-cysteine S-oxide + H2O (R11014, EC 1.21.3.10). Catalysed by L-histidine Nalpha-methyltransferase / hercynylcysteine S-oxide synthase: EGT1.
Step 3: S-(Hercyn-2-yl)-L-cysteine S-oxide => Ergothioneine. S-(Hercyn-2-yl)-L-cysteine S-oxide + Reduced acceptor <=> Ergothioneine + Pyruvate + Ammonia + Acceptor (R11023, EC 4.4.1.36). Catalysed by hercynylcysteine S-oxide lyase: J7337_005316.

[Further reactions]
  Imidazole-4-acetaldehyde => Imidazole-4-acetate. Imidazole-4-acetaldehyde + NAD+ + H2O <=> Imidazole-4-acetate + NADH + H+ (R04065, EC 1.2.1.3). Catalysed by aldehyde dehydrogenase (NAD+): J7337_001139, CLAH10 (J7337_001390), J7337_001798, J7337_005011, J7337_006386, J7337_006438, J7337_007322, J7337_008069, J7337_009067, J7337_009161, J7337_010574, J7337_011652.
  N-Methylhistamine => Methylimidazole acetaldehyde. N-Methylhistamine + H2O + Oxygen <=> Methylimidazole acetaldehyde + Ammonia + Hydrogen peroxide (R04674, EC 1.4.3.4). Catalysed by monoamine oxidase: J7337_001781, J7337_004545, J7337_008037, J7337_012106, J7337_012988.
  Carnosine => beta-Alanyl-N(pi)-methyl-L-histidine. S-Adenosyl-L-methionine + Carnosine <=> S-Adenosyl-L-homocysteine + beta-Alanyl-N(pi)-methyl-L-histidine (R02144, EC 2.1.1.22). Catalysed by carnosine N-methyltransferase: J7337_010596.

This pathway is Histidine metabolism - Fusarium musae.
KEGG pathway fmu00340
Class: Metabolism > Amino acid metabolism

[Modules complete in this genome]
  Histidine biosynthesis, PRPP => histidine (M00026)
  Ergothioneine biosynthesis, fungi, histidine => ergothioneine (M01061)
